Pathway: alpha-Linolenic acid metabolism - Prescottella equi
KEGG pathway req00592
Organism: Prescottella equi (Prokaryotes > Bacteria > Actinomycetota > Prescottella)
The steps and any description are KEGG's general ones. This genome's genes are matched to them by orthology.
Class: Metabolism > Lipid metabolism

Reactions:
OPC8-CoA => trans-2-Enoyl-OPC8-CoA. OPC8-CoA + FAD <=> trans-2-Enoyl-OPC8-CoA + FADH2 (R07888, EC 1.3.3.6). Catalysed by acyl-CoA oxidase: REQ_37470.
3-Oxo-OPC8-CoA => OPC6-CoA. OPC6-CoA + Acetyl-CoA <=> CoA + 3-Oxo-OPC8-CoA (R07891, EC 2.3.1.16). Catalysed by acetyl-CoA acyltransferase: REQ_07060, REQ_07230, REQ_07320, REQ_14930, REQ_20530, REQ_42640, REQ_43680, REQ_43700.
OPC6-CoA => trans-2-Enoyl-OPC6-CoA. OPC6-CoA + FAD <=> trans-2-Enoyl-OPC6-CoA + FADH2 (R07892, EC 1.3.3.6). Catalysed by acyl-CoA oxidase: REQ_37470.
3-Oxo-OPC6-CoA => OPC4-CoA. OPC4-CoA + Acetyl-CoA <=> CoA + 3-Oxo-OPC6-CoA (R07895, EC 2.3.1.16). Catalysed by acetyl-CoA acyltransferase: REQ_07060, REQ_07230, REQ_07320, REQ_14930, REQ_20530, REQ_42640, REQ_43680, REQ_43700.
OPC4-CoA => trans-2-Enoyl-OPC4-CoA. OPC4-CoA + FAD <=> trans-2-Enoyl-OPC4-CoA + FADH2 (R07896, EC 1.3.3.6). Catalysed by acyl-CoA oxidase: REQ_37470.
3-Oxo-OPC4-CoA => (+)-7-Isojasmonic acid CoA. (+)-7-Isojasmonic acid CoA + Acetyl-CoA <=> CoA + 3-Oxo-OPC4-CoA (R07899, EC 2.3.1.16). Catalysed by acetyl-CoA acyltransferase: REQ_07060, REQ_07230, REQ_07320, REQ_14930, REQ_20530, REQ_42640, REQ_43680, REQ_43700.
